L-phenylalanine biosynthesis in Auraticoccus cholistanensis

Class: Amino-acid biosynthesis. Proteins placed by automatic annotation (unreviewed entries).

Sub-pathway: phenylpyruvate from prephenate
Step 1 of 1: prephenate dehydratase (EC 4.2.1.51). Genes: pheA (GC722_02075, A0A6A9UUE2)
  prephenate + H(+) = 3-phenylpyruvate + CO2 + H2O [RHEA:21648]
